A KEGG organism pathway
Organism: Cellulomonas sp. H30R-01 (Prokaryotes > Bacteria > Actinomycetota > Cellulomonas)
Genes are placed on KEGG's reference pathway by orthology. The organism may not use every step.

Genes:
* arc (GXP71_05800): proteasome ATPase [K13527]
* prcA (GXP71_05820): proteasome subunit alpha [K03432; EC 3.4.25.1]
* prcB (GXP71_05815): proteasome subunit beta [K03433; EC 3.4.25.1]

Name of this pathway: Proteasome - Cellulomonas sp. H30R-01
KEGG pathway celh03050
Class: Genetic Information Processing > Folding, sorting and degradation
